# Cornified envelope formation - Formosa sediminum
KEGG pathway fop04382
Organism: Formosa sediminum (Prokaryotes > Bacteria > Bacteroidota > Formosa)
Genes are placed on KEGG's reference pathway by orthology. The organism may not use every step.
Class: Organismal Systems > Development and regeneration

Genes
  FNB79_15730: SDR family oxidoreductase [K04708; EC 1.1.1.102]
  FNB79_09950: hypothetical protein [K01201; EC 3.2.1.45]
  FNB79_10030: glycosyl hydrolase family 30 [K01201; EC 3.2.1.45]
  FNB79_16510: glycosyl hydrolase [K01201; EC 3.2.1.45]
  FNB79_16520: glucosylceramidase [K01201; EC 3.2.1.45]
  FNB79_12390: aminopeptidase [K01372; EC 3.4.22.40]
